N(7)-methylguanine-tRNA biosynthesis in Peltaster fructicola

Class: tRNA modification. Proteins placed by automatic annotation (unreviewed entries).

Member: tRNA (guanine(46)-N(7))-methyltransferase (EC 2.1.1.33). Genes: TRM8 (AMS68_007925, A0A6H0Y6C3)
  guanosine(46) in tRNA + S-adenosyl-L-methionine = N(7)-methylguanosine(46) in tRNA + S-adenosyl-L-homocysteine [RHEA:42708]
Other members. Genes: AMS68_000860 (A0A6H0XKU2)
